# Mismatch repair - Candidatus Saccharibacteria bacterium RAAC3_TM7_1
KEGG pathway sbe03430
Organism: Candidatus Saccharibacteria bacterium RAAC3_TM7_1 (Prokaryotes > Bacteria > Bacteria incertae sedis > unclassified Saccharibacteria)
Genes are placed on KEGG's reference pathway by orthology. The organism may not use every step.
Class: Genetic Information Processing > Replication and repair

## Genes
RAAC3_TM7C01G0066: ATP-dependent DNA helicase PcrA [K03657; EC 5.6.2.4]
RAAC3_TM7C01G0693: UvrD/REP helicase [K03657; EC 5.6.2.4]
RAAC3_TM7C01G0045: Exodeoxyribonuclease I [K01141; EC 3.1.11.1]
RAAC3_TM7C01G0593: exodeoxyribonuclease VII large subunit [K03601; EC 3.1.11.6]
RAAC3_TM7C01G0594: hypothetical protein [K03602; EC 3.1.11.6]
RAAC3_TM7C01G0521: single-stranded-DNA-specific exonuclease RecJ [K07462; EC 3.1.-.-]
RAAC3_TM7C01G0423: single-strand binding protein [K03111]
dnaE (RAAC3_TM7C01G0845): DNA polymerase III DnaE [K02337; EC 2.7.7.7]
RAAC3_TM7C01G0315: DNA polymerase III, beta subunit [K02338; EC 2.7.7.7]
RAAC3_TM7C01G0719: DNA polymerase III, subunit gamma and tau [K02343; EC 2.7.7.7]
RAAC3_TM7C01G0408: DNA polymerase III subunit delta [K02340; EC 2.7.7.7]
RAAC3_TM7C01G0758: DNA polymerase III, delta prime subunit [K02341; EC 2.7.7.7]
RAAC3_TM7C01G0016: DNA ligase [K01972; EC 6.5.1.2]
